A0A0G2K3V4
Organism: Rattus norvegicus (translated from human by orthology)
Modification: glycosylation

Substrates and sites (the sources may list a subunit or partner of the modifying enzyme):
1. G6pdx: Ser84 [SIGNOR; PMID 26399441]
2. Pfkl: Ser529 [SIGNOR; PMID 22923583]
3. Pygl: Ser430 [SIGNOR; PMID 34939084]
4. Sp1: Ser492 [HPRD; PMID 9343410]